# Coenzyme metabolism > iron-sulfur cluster assembly machinery > cytosolic CIA system > assembly phase > scaffold protein (NBP35)

Organism: Oropetium thomaeum
Source: MapMan bin assignment (PLAZA 5.0)

Genes assigned to this bin (1):
- Ot_Chr1_g02673

Identifier: 7.11.3.1.2
Parent bin: Coenzyme metabolism > iron-sulfur cluster assembly machinery > cytosolic CIA system > assembly phase
